L-lysine biosynthesis via DAP pathway in Gluconacetobacter liquefaciens

Class: Amino-acid biosynthesis. Proteins placed by automatic annotation (unreviewed entries).

Sub-pathway: (S)-tetrahydrodipicolinate from L-aspartate
Step 1 of 4: aspartate kinase (EC 2.7.2.4). Genes: C7453_10963 (A0A370FYL1)
  L-aspartate + ATP = 4-phospho-L-aspartate + ADP [RHEA:23776]
Step 2 of 4: aspartate-semialdehyde dehydrogenase (EC 1.2.1.11). Genes: asd (C7453_101339, A0A370G9P3)
  L-aspartate 4-semialdehyde + phosphate + NADP(+) = 4-phospho-L-aspartate + NADPH + H(+) [RHEA:24284]
Step 3 of 4: 4-hydroxy-tetrahydrodipicolinate synthase (EC 4.3.3.7). Genes: dapA (C7453_103191, A0A370G693)
  L-aspartate 4-semialdehyde + pyruvate = (2S,4S)-4-hydroxy-2,3,4,5-tetrahydrodipicolinate + H2O + H(+) [RHEA:34171]
Step 4 of 4: 4-hydroxy-tetrahydrodipicolinate reductase (EC 1.17.1.8). Genes: dapB (C7453_101155, A0A370G976), dapB (C7453_101633, A0A370GEH9)
  (S)-2,3,4,5-tetrahydrodipicolinate + NADP(+) + H2O = (2S,4S)-4-hydroxy-2,3,4,5-tetrahydrodipicolinate + NADPH + H(+) [RHEA:35331]
  (S)-2,3,4,5-tetrahydrodipicolinate + NAD(+) + H2O = (2S,4S)-4-hydroxy-2,3,4,5-tetrahydrodipicolinate + NADH + H(+) [RHEA:35323]

Sub-pathway: LL-2,6-diaminopimelate from (S)-tetrahydrodipicolinate (succinylase route)
Step 1 of 3: 2,3,4,5-tetrahydropyridine-2,6-dicarboxylate N-succinyltransferase (EC 2.3.1.117). Genes: dapD (C7453_106182, A0A370G0P6)
  (S)-2,3,4,5-tetrahydrodipicolinate + succinyl-CoA + H2O = (S)-2-succinylamino-6-oxoheptanedioate + CoA [RHEA:17325]
Step 3 of 3: succinyl-diaminopimelate desuccinylase (EC 3.5.1.18). Genes: dapE (C7453_106181, A0A370G365)
  N-succinyl-(2S,6S)-2,6-diaminopimelate + H2O = (2S,6S)-2,6-diaminopimelate + succinate [RHEA:22608]

Sub-pathway: DL-2,6-diaminopimelate from LL-2,6-diaminopimelate
Step 1 of 1: diaminopimelate epimerase (EC 5.1.1.7). Genes: dapF (C7453_10672, A0A370G3D4)
  (2S,6S)-2,6-diaminopimelate = meso-2,6-diaminopimelate [RHEA:15393]

Sub-pathway: L-lysine from DL-2,6-diaminopimelate
Step 1 of 1: diaminopimelate decarboxylase (EC 4.1.1.20). Genes: lysA (C7453_10455, A0A370G2R3)
  meso-2,6-diaminopimelate + H(+) = L-lysine + CO2 [RHEA:15101]
